Organism: Arabidopsis thaliana
Source: MapMan bin assignment (Mercator4 X4, Ensembl Plants 39)

Genes assigned to this bin (1):
- AT1G28100 (uncharacterized protein)

MapMan bin: Phytohormones > abscisic acid > synthesis > NXD1 neoxanthin synthesis cofactor
Identifier: 11.1.1.3
Parent bin: Phytohormones > abscisic acid > synthesis
